# Kgd4
Organism: Rattus norvegicus (translated from human by orthology)
Evidence: text mining, prediction, high-throughput screens or automatic expansion of pathway diagrams; not curated as such by hand
Identifier: A0A8I5ZV77

Text-mined or predicted regulation:
- Transcription factors without a cited paper, each regulates transcription of Kgd4: Ets1, Fos, Hnf4a, Mitf [PAZAR, DoRothEA confidence D]